Organism: [Pasteurella] mairii. Proteins placed by automatic annotation (unreviewed entries).

Other members. Genes: lspA (NCTC10699_01464, A0A379B5F0)

Pathway: lipoprotein biosynthesis (signal peptide cleavage) (protein modification) in [Pasteurella] mairii.
